L-tryptophan biosynthesis in Methanolacinia petrolearia DSM 11571

Class: Amino-acid biosynthesis. Proteins placed by automatic annotation (unreviewed entries).

Sub-pathway: L-tryptophan from chorismate
Step 1 of 5: anthranilate synthase (EC 4.1.3.27). Genes: Mpet_0921 (E1RJP1)
  chorismate + L-glutamine = anthranilate + pyruvate + L-glutamate + H(+) [RHEA:21732]
Step 2 of 5: anthranilate phosphoribosyltransferase (EC 2.4.2.18). Genes: trpD (Mpet_0919, E1RJN9)
  N-(5-phospho-beta-D-ribosyl)anthranilate + diphosphate = 5-phospho-alpha-D-ribose 1-diphosphate + anthranilate [RHEA:11768]
Step 3 of 5: phosphoribosylanthranilate isomerase (EC 5.3.1.24). Genes: trpF (Mpet_1337, E1RES6), trpF (Mpet_0917, E1RJN7)
  N-(5-phospho-beta-D-ribosyl)anthranilate = 1-(2-carboxyphenylamino)-1-deoxy-D-ribulose 5-phosphate [RHEA:21540]
Step 4 of 5: indole-3-glycerol-phosphate synthase (EC 4.1.1.48). Genes: trpC (Mpet_0918, E1RJN8)
  1-(2-carboxyphenylamino)-1-deoxy-D-ribulose 5-phosphate + H(+) = (1S,2R)-1-C-(indol-3-yl)glycerol 3-phosphate + CO2 + H2O [RHEA:23476]
Step 5 of 5: tryptophan synthase (EC 4.2.1.20). Genes: trpA (Mpet_0915, E1RJN5), trpB (Mpet_0916, E1RJN6)
  (1S,2R)-1-C-(indol-3-yl)glycerol 3-phosphate + L-serine = D-glyceraldehyde 3-phosphate + L-tryptophan + H2O [RHEA:10532]
